Organism: Streptomyces mimosae. Proteins placed by automatic annotation (unreviewed entries).

Sub-pathway: acetyl-CoA from acetate
Step 1 of 2: acetate kinase (EC 2.7.2.1). Genes: ackA (FH607_015185, A0A5N6A9S6)
  acetate + ATP = acetyl phosphate + ADP [RHEA:11352]
Step 2 of 2: phosphate acetyltransferase (EC 2.3.1.8). Genes: FH607_015190 (A0A5N6AA04)
  acetyl-CoA + phosphate = acetyl phosphate + CoA [RHEA:19521]

Pathway: acetyl-CoA biosynthesis (metabolic intermediate biosynthesis) in Streptomyces mimosae.
